Phenylalanine, tyrosine and tryptophan biosynthesis - Pectobacterium polaris
KEGG pathway ppoa00400
Organism: Pectobacterium polaris (Prokaryotes > Bacteria > Enterobacteria > Pectobacterium)
Projected from a reference pathway through KEGG orthologs, so not all of it need apply to this organism.
Only part of this genome's gene assignments is listed here.
Class: Metabolism > Amino acid metabolism

Shikimate pathway, phosphoenolpyruvate + erythrose-4P => chorismate (module M00022, complete in this genome)
1. Phosphoenolpyruvate + D-Erythrose 4-phosphate => 2-Dehydro-3-deoxy-D-arabino-heptonate 7-phosphate. Phosphoenolpyruvate + D-Erythrose 4-phosphate + H2O <=> 2-Dehydro-3-deoxy-D-arabino-heptonate 7-phosphate + Orthophosphate (R01826, EC 2.5.1.54). Catalysed by 3-deoxy-7-phosphoheptulonate synthase: BJK05_01505, BJK05_07605, BJK05_10990.
2. 2-Dehydro-3-deoxy-D-arabino-heptonate 7-phosphate => 3-Dehydroquinate. 2-Dehydro-3-deoxy-D-arabino-heptonate 7-phosphate <=> 3-Dehydroquinate + Orthophosphate (R03083, EC 4.2.3.4). Catalysed by 3-dehydroquinate synthase: BJK05_14430.
3. 3-Dehydroquinate <=> 3-Dehydroshikimate. 3-Dehydroquinate <=> 3-Dehydroshikimate + H2O (R03084, EC 4.2.1.10). Catalysed by 3-dehydroquinate dehydratase II: BJK05_17930.
4. 3-Dehydroshikimate <=> Shikimate. Shikimate + NADP+ <=> 3-Dehydroshikimate + NADPH + H+ (R02413, EC 1.1.1.25). Catalysed by shikimate dehydrogenase: BJK05_13925.
5. Shikimate => Shikimate 3-phosphate. ATP + Shikimate <=> ADP + Shikimate 3-phosphate (R02412, EC 2.7.1.71). Catalysed by shikimate kinase: BJK05_00220, BJK05_14435.
6. Shikimate 3-phosphate <=> 5-O-(1-Carboxyvinyl)-3-phosphoshikimate. Phosphoenolpyruvate + Shikimate 3-phosphate <=> Orthophosphate + 5-O-(1-Carboxyvinyl)-3-phosphoshikimate (R03460, EC 2.5.1.19). Catalysed by 3-phosphoshikimate 1-carboxyvinyltransferase: BJK05_03675.
7. 5-O-(1-Carboxyvinyl)-3-phosphoshikimate => Chorismate. 5-O-(1-Carboxyvinyl)-3-phosphoshikimate <=> Chorismate + Orthophosphate (R01714, EC 4.2.3.5). Catalysed by chorismate synthase: BJK05_09285.

Tryptophan biosynthesis, chorismate => tryptophan (module M00023, complete in this genome)
1. Chorismate => Anthranilate. Chorismate + Ammonia <=> Anthranilate + Pyruvate + H2O (R00985, EC 4.1.3.27). Catalysed by anthranilate synthase component I: BJK05_05055; anthranilate synthase component II: BJK05_05050. Alternatively: Chorismate + L-Glutamine <=> Anthranilate + Pyruvate + L-Glutamate (R00986, EC 4.1.3.27). Catalysed by anthranilate synthase component I: BJK05_05055; anthranilate synthase component II: BJK05_05050.
2. Anthranilate <=> N-(5-Phospho-D-ribosyl)anthranilate. N-(5-Phospho-D-ribosyl)anthranilate + Diphosphate <=> Anthranilate + 5-Phospho-alpha-D-ribose 1-diphosphate (R01073, EC 2.4.2.18). Catalysed by anthranilate phosphoribosyltransferase: BJK05_05045.
3. N-(5-Phospho-D-ribosyl)anthranilate <=> 1-(2-Carboxyphenylamino)-1-deoxy-D-ribulose 5-phosphate (R03509, EC 5.3.1.24). Catalysed by indole-3-glycerol phosphate synthase / phosphoribosylanthranilate isomerase: BJK05_05040.
4. 1-(2-Carboxyphenylamino)-1-deoxy-D-ribulose 5-phosphate <=> Indoleglycerol phosphate. 1-(2-Carboxyphenylamino)-1-deoxy-D-ribulose 5-phosphate <=> Indoleglycerol phosphate + CO2 + H2O (R03508, EC 4.1.1.48). Catalysed by indole-3-glycerol phosphate synthase / phosphoribosylanthranilate isomerase: BJK05_05040.
5. Indoleglycerol phosphate <=> L-Tryptophan. L-Serine + Indoleglycerol phosphate <=> L-Tryptophan + D-Glyceraldehyde 3-phosphate + H2O (R02722, EC 4.2.1.20). Catalysed by tryptophan synthase alpha chain: BJK05_05030; tryptophan synthase beta chain: BJK05_05035.

Phenylalanine biosynthesis, chorismate => phenylpyruvate => phenylalanine (module M00024, complete in this genome)
1. Chorismate <=> Prephenate (R01715, EC 5.4.99.5). Catalysed by chorismate mutase: BJK05_01825; chorismate mutase / prephenate dehydratase: BJK05_10980; chorismate mutase / prephenate dehydrogenase: tyrA (BJK05_10985).
2. Prephenate => Phenylpyruvate. Prephenate <=> Phenylpyruvate + H2O + CO2 (R01373, EC 4.2.1.51). Catalysed by chorismate mutase / prephenate dehydratase: BJK05_10980.
3. Phenylpyruvate <=> L-Phenylalanine. L-Phenylalanine + 2-Oxoglutarate <=> Phenylpyruvate + L-Glutamate (R00694, EC 2.6.1.1, 2.6.1.57, 2.6.1.9). Catalysed by aspartate aminotransferase: BJK05_03945; histidinol-phosphate aminotransferase: BJK05_03720, BJK05_05270; aromatic-amino-acid transaminase: BJK05_12450.

Tyrosine biosynthesis, chorismate => HPP => tyrosine (module M00025, complete in this genome)
1. Chorismate <=> Prephenate. Reaction R01715 (BJK05_01825, BJK05_10980, tyrA), as in step 1 of module M00024.
2. Prephenate <=> 3-(4-Hydroxyphenyl)pyruvate. Prephenate + NAD+ <=> 3-(4-Hydroxyphenyl)pyruvate + CO2 + NADH + H+ (R01728, EC 1.3.1.12). Catalysed by chorismate mutase / prephenate dehydrogenase: tyrA.
3. 3-(4-Hydroxyphenyl)pyruvate <=> L-Tyrosine. L-Tyrosine + 2-Oxoglutarate <=> 3-(4-Hydroxyphenyl)pyruvate + L-Glutamate (R00734, EC 2.6.1.1, 2.6.1.57, 2.6.1.9). Catalysed by aspartate aminotransferase: BJK05_03945; histidinol-phosphate aminotransferase: BJK05_03720, BJK05_05270; aromatic-amino-acid transaminase: BJK05_12450.

Further reactions
* Prephenate => L-Arogenate. Oxaloacetate + L-Arogenate <=> L-Aspartate + Prephenate (R01731, EC 2.6.1.57). Catalysed by aromatic-amino-acid transaminase: BJK05_12450.
* L-Arogenate => L-Phenylalanine. L-Arogenate <=> L-Phenylalanine + H2O + CO2 (R00691, EC 4.2.1.51). Catalysed by chorismate mutase / prephenate dehydratase: BJK05_10980.
* Indoleglycerol phosphate <=> Indole. Indoleglycerol phosphate <=> Indole + D-Glyceraldehyde 3-phosphate (R02340, EC 4.2.1.20). Catalysed by tryptophan synthase alpha chain: BJK05_05030; tryptophan synthase beta chain: BJK05_05035.
* Indole => L-Tryptophan. L-Serine + Indole <=> L-Tryptophan + H2O (R00674, EC 4.2.1.20). Catalysed by tryptophan synthase alpha chain: BJK05_05030; tryptophan synthase beta chain: BJK05_05035.

Modules complete in this genome
* Shikimate pathway, phosphoenolpyruvate + erythrose-4P => chorismate (M00022)
* Tryptophan biosynthesis, chorismate => tryptophan (M00023)
* Phenylalanine biosynthesis, chorismate => phenylpyruvate => phenylalanine (M00024)
* Tyrosine biosynthesis, chorismate => HPP => tyrosine (M00025)
